Protein biosynthesis > translation initiation > Pre-Initiation Complex (PIC) module > eIF2 Met-tRNA binding factor activity > eIF2-alpha kinase co-activator (ILITHYIA/GCN1)
Secale cereale, MapMan bin assignment (PLAZA 5.0)

Identifier: 17.4.1.2.6
Parent bin: Protein biosynthesis > translation initiation > Pre-Initiation Complex (PIC) module > eIF2 Met-tRNA binding factor activity

Genes assigned to this bin (1):
- GWHGASIY017938
